FAD biosynthesis in Streptomyces liangshanensis

Class: Cofactor biosynthesis. Proteins placed by automatic annotation (unreviewed entries).

Sub-pathway: FAD from FMN
Step 1 of 1: FAD synthase (EC 2.7.7.2); riboflavin kinase (EC 2.7.1.26). Genes: HA039_08705 (A0A6G9GVU0)
  FMN + ATP + H(+) = FAD + diphosphate [RHEA:17237]
  riboflavin + ATP = FMN + ADP + H(+) [RHEA:14357]
